# Citrate cycle (TCA cycle) - Kribbella flavida
KEGG pathway kfl00020
Organism: Kribbella flavida (Prokaryotes > Bacteria > Actinomycetota > Kribbella)
The steps and any description are KEGG's general ones. This genome's genes are matched to them by orthology.
Class: Metabolism > Carbohydrate metabolism

The citrate cycle (TCA cycle, Krebs cycle) is an important aerobic pathway for the final steps of the oxidation of carbohydrates and fatty acids. The cycle starts with acetyl-CoA, the activated form of acetate, derived from glycolysis and pyruvate oxidation for carbohydrates and from beta oxidation of fatty acids. The two-carbon acetyl group in acetyl-CoA is transferred to the four-carbon compound of oxaloacetate to form the six-carbon compound of citrate. In a series of reactions two carbons in citrate are oxidized to CO2 and the reaction pathway supplies NADH for use in the oxidative phosphorylation and other metabolic processes. The pathway also supplies important precursor metabolites including 2-oxoglutarate. At the end of the cycle the remaining four-carbon part is transformed back to oxaloacetate. According to the genome sequence data, many organisms seem to lack genes for the full cycle, but contain genes for specific segments.

## Citrate cycle (TCA cycle, Krebs cycle) (module M00009, complete in this genome)
(1) Acetyl-CoA + Oxaloacetate <=> Citrate. Citrate + CoA <=> Acetyl-CoA + H2O + Oxaloacetate (R00351, EC 2.3.3.1). Catalysed by citrate synthase: Kfla_4961, Kfla_4962, Kfla_5891, Kfla_6088.
(2) Citrate <=> Isocitrate. Citrate <=> cis-Aconitate + H2O (R01325, EC 4.2.1.3). Catalysed by aconitate hydratase: Kfla_3756. Then: Isocitrate <=> cis-Aconitate + H2O (R01900, EC 4.2.1.3). Catalysed by aconitate hydratase: Kfla_3756. Alternatively: Citrate <=> Isocitrate (R01324, EC 4.2.1.3). Catalysed by aconitate hydratase: Kfla_3756.
(3) Isocitrate => 2-Oxoglutarate. Isocitrate + NADP+ <=> Oxalosuccinate + NADPH + H+ (R01899, EC 1.1.1.42). Catalysed by isocitrate dehydrogenase: Kfla_1537. Then: Oxalosuccinate <=> 2-Oxoglutarate + CO2 (R00268, EC 1.1.1.42). Catalysed by isocitrate dehydrogenase: Kfla_1537. Alternatively: Isocitrate + NADP+ <=> 2-Oxoglutarate + CO2 + NADPH + H+ (R00267, EC 1.1.1.42). Catalysed by isocitrate dehydrogenase: Kfla_1537.
(4) 2-Oxoglutarate + Enzyme N6-(lipoyl)lysine => [Dihydrolipoyllysine-residue succinyltransferase] S-succinyldihydrolipoyllysine. 2-Oxoglutarate + Thiamin diphosphate <=> 3-Carboxy-1-hydroxypropyl-ThPP + CO2 (R00621, EC 1.2.4.2). Catalysed by multifunctional 2-oxoglutarate metabolism enzyme: Kfla_5184. Then: 3-Carboxy-1-hydroxypropyl-ThPP + Enzyme N6-(lipoyl)lysine <=> [Dihydrolipoyllysine-residue succinyltransferase] S-succinyldihydrolipoyllysine + Thiamin diphosphate (R03316, EC 1.2.4.2). Catalysed by multifunctional 2-oxoglutarate metabolism enzyme: Kfla_5184. Alternatively: 2-Oxoglutarate + Enzyme N6-(lipoyl)lysine <=> [Dihydrolipoyllysine-residue succinyltransferase] S-succinyldihydrolipoyllysine + CO2 (R01700, EC 1.2.4.2). Catalysed by multifunctional 2-oxoglutarate metabolism enzyme: Kfla_5184.
(5) [Dihydrolipoyllysine-residue succinyltransferase] S-succinyldihydrolipoyllysine <=> Succinyl-CoA + Enzyme N6-(dihydrolipoyl)lysine. Succinyl-CoA + Enzyme N6-(dihydrolipoyl)lysine <=> CoA + [Dihydrolipoyllysine-residue succinyltransferase] S-succinyldihydrolipoyllysine (R02570, EC 2.3.1.61). Catalysed by multifunctional 2-oxoglutarate metabolism enzyme: Kfla_5184.
(6) Enzyme N6-(dihydrolipoyl)lysine <=> Enzyme N6-(lipoyl)lysine. Enzyme N6-(dihydrolipoyl)lysine + NAD+ <=> Enzyme N6-(lipoyl)lysine + NADH + H+ (R07618, EC 1.8.1.4). Catalysed by dihydrolipoyl dehydrogenase: Kfla_2690, Kfla_3571.
  Alternative to steps 4-5: 2-Oxoglutarate <=> Succinyl-CoA. 2 Reduced ferredoxin + Succinyl-CoA + CO2 + 2 H+ <=> 2 Oxidized ferredoxin + 2-Oxoglutarate + CoA (R01197, EC 1.2.7.11, 1.2.7.3). Catalysed by 2-oxoglutarate/2-oxoacid ferredoxin oxidoreductase subunit alpha: Kfla_6261; 2-oxoglutarate/2-oxoacid ferredoxin oxidoreductase subunit beta: Kfla_6262.
(7) Succinyl-CoA <=> Succinate. ATP + Succinate + CoA <=> ADP + Orthophosphate + Succinyl-CoA (R00405, EC 6.2.1.5). Catalysed by succinyl-CoA synthetase alpha subunit: Kfla_1273, Kfla_2137; succinyl-CoA synthetase beta subunit: Kfla_1272, Kfla_2138.
(8) Succinate <=> Fumarate. Quinone + Succinate <=> Hydroquinone + Fumarate (R02164, EC 1.3.5.1). Catalysed by succinate dehydrogenase flavoprotein subunit: Kfla_1338, Kfla_5537; succinate dehydrogenase iron-sulfur subunit: Kfla_1337, Kfla_5538; succinate dehydrogenase cytochrome b subunit: Kfla_1340; succinate dehydrogenase membrane anchor subunit: Kfla_1339.
(9) Fumarate <=> (S)-Malate. (S)-Malate <=> Fumarate + H2O (R01082, EC 4.2.1.2). Catalysed by fumarate hydratase, class I: Kfla_5592; fumarate hydratase, class II: Kfla_5598.
(10) (S)-Malate <=> Oxaloacetate. (S)-Malate + NAD+ <=> Oxaloacetate + NADH + H+ (R00342, EC 1.1.1.37). Catalysed by malate dehydrogenase: Kfla_1287.

## Pyruvate oxidation, pyruvate => acetyl-CoA (module M00307, complete in this genome)
(1) Pyruvate + Thiamin diphosphate => 2-(alpha-Hydroxyethyl)thiamine diphosphate. Pyruvate + Thiamin diphosphate <=> 2-(alpha-Hydroxyethyl)thiamine diphosphate + CO2 (R00014, EC 1.2.4.1). Catalysed by pyruvate dehydrogenase E1 component: Kfla_2577.
(2) 2-(alpha-Hydroxyethyl)thiamine diphosphate + Enzyme N6-(lipoyl)lysine <=> [Dihydrolipoyllysine-residue acetyltransferase] S-acetyldihydrolipoyllysine + Thiamin diphosphate (R03270, EC 1.2.4.1). Catalysed by pyruvate dehydrogenase E1 component: Kfla_2577.
(3) [Dihydrolipoyllysine-residue acetyltransferase] S-acetyldihydrolipoyllysine <=> Acetyl-CoA + Enzyme N6-(dihydrolipoyl)lysine. Acetyl-CoA + Enzyme N6-(dihydrolipoyl)lysine <=> CoA + [Dihydrolipoyllysine-residue acetyltransferase] S-acetyldihydrolipoyllysine (R02569, EC 2.3.1.12). Catalysed by pyruvate dehydrogenase E2 component (dihydrolipoyllysine-residue acetyltransferase): Kfla_2689.
  Alternative to steps 1-3: Pyruvate => Acetyl-CoA. Pyruvate + CoA + NAD+ <=> Acetyl-CoA + CO2 + NADH + H+ (R00209, EC 1.2.1.104). Catalysed by pyruvate dehydrogenase E1 component: Kfla_2577; dihydrolipoyl dehydrogenase: Kfla_2690, Kfla_3571; pyruvate dehydrogenase E2 component (dihydrolipoyllysine-residue acetyltransferase): Kfla_2689. Alternatively: 2 Reduced ferredoxin + Acetyl-CoA + CO2 + 2 H+ <=> 2 Oxidized ferredoxin + Pyruvate + CoA (R01196, EC 1.2.7.11). Catalysed by 2-oxoglutarate/2-oxoacid ferredoxin oxidoreductase subunit alpha: Kfla_6261; 2-oxoglutarate/2-oxoacid ferredoxin oxidoreductase subunit beta: Kfla_6262.
(4) Enzyme N6-(dihydrolipoyl)lysine <=> Enzyme N6-(lipoyl)lysine. Reaction R07618 (Kfla_2690, Kfla_3571), as in step 6 of module M00009.

## Further reactions
  Oxaloacetate => Phosphoenolpyruvate. GTP + Oxaloacetate <=> GDP + Phosphoenolpyruvate + CO2 (R00431, EC 4.1.1.32). Catalysed by phosphoenolpyruvate carboxykinase (GTP): Kfla_0279.
  Oxaloacetate => Phosphoenolpyruvate. ITP + Oxaloacetate <=> IDP + Phosphoenolpyruvate + CO2 (R00726, EC 4.1.1.32). Catalysed by phosphoenolpyruvate carboxykinase (GTP): Kfla_0279.

## Compounds on the reference map, across all species
Pyruvate; Acetyl-CoA; 2-Oxoglutarate; Oxaloacetate; Succinate; Thiamin diphosphate; Phosphoenolpyruvate; Succinyl-CoA; Fumarate; (S)-Malate; Citrate; Isocitrate; cis-Aconitate; 2-(alpha-Hydroxyethyl)thiamine diphosphate; Oxalosuccinate; 3-Carboxy-1-hydroxypropyl-ThPP; Enzyme N6-(lipoyl)lysine; Enzyme N6-(dihydrolipoyl)lysine; [Dihydrolipoyllysine-residue succinyltransferase] S-succinyldihydrolipoyllysine; [Dihydrolipoyllysine-residue acetyltransferase] S-acetyldihydrolipoyllysine

## Modules complete in this genome
  Citrate cycle, first carbon oxidation, oxaloacetate => 2-oxoglutarate (M00010)
  Citrate cycle, second carbon oxidation, 2-oxoglutarate => oxaloacetate (M00011)
  Gluconeogenesis, oxaloacetate => fructose-6P (M00003)
  Citrate cycle (TCA cycle, Krebs cycle) (M00009)
  Pyruvate oxidation, pyruvate => acetyl-CoA (M00307)

## Related pathways
  Glycolysis / Gluconeogenesis; Ascorbate and aldarate metabolism; Fatty acid biosynthesis; Fatty acid degradation; Oxidative phosphorylation; Arginine biosynthesis; Alanine, aspartate and glutamate metabolism; Valine, leucine and isoleucine degradation; Tyrosine metabolism; D-Amino acid metabolism; Glyoxylate and dicarboxylate metabolism
